Organism: Phyllostachys edulis
Source: MapMan bin assignment (PLAZA 5.0)

Genes assigned to this bin (3):
- PH02Gene31483
- PH02Gene26633
- PH02Gene11093

MapMan bin: Vesicle trafficking > endocytic trafficking > Retromer-mediated protein recycling > Retromer complex > component VPS26
Identifier: 22.4.2.1.3
Parent bin: Vesicle trafficking > endocytic trafficking > Retromer-mediated protein recycling > Retromer complex
